Organism: Methanobrevibacter gottschalkii DSM 11977. Proteins placed by automatic annotation (unreviewed entries).

Member: diphthine synthase (EC 2.1.1.98). Genes: dphB (EDC42_0913, A0A3N5BW11)
  2-[(3S)-amino-3-carboxypropyl]-L-histidyl-[translation elongation factor 2] + 3 S-adenosyl-L-methionine = diphthine-[translation elongation factor 2] + 3 S-adenosyl-L-homocysteine + 3 H(+) [RHEA:36415]
Member: 2-(3-amino-3-carboxypropyl)histidine synthase (EC 2.5.1.108). Genes: EDC42_0482 (A0A3N5C0L7)
  L-histidyl-[translation elongation factor 2] + S-adenosyl-L-methionine = 2-[(3S)-amino-3-carboxypropyl]-L-histidyl-[translation elongation factor 2] + S-methyl-5'-thioadenosine + H(+) [RHEA:36783]

Pathway: peptidyl-diphthamide biosynthesis (protein modification) in Methanobrevibacter gottschalkii DSM 11977.
